Coenzyme metabolism > iron-sulfur cluster assembly machinery > plastid-to-cytosol iron-sulfur cluster transfer
Chenopodium quinoa, MapMan bin assignment (PLAZA 5.0)

Identifier: 7.11.4
Parent bin: Coenzyme metabolism > iron-sulfur cluster assembly machinery
Child terms with annotated genes: Coenzyme metabolism > iron-sulfur cluster assembly machinery > plastid-to-cytosol iron-sulfur cluster transfer > transfer factor (NEET) (3)

Coenzyme metabolism > iron-sulfur cluster assembly machinery > plastid-to-cytosol iron-sulfur cluster transfer > transfer factor (NEET) (3):
- AUR62016084
- AUR62023670
- LOC110729764 (CDGSH iron-sulfur domain-containing protein NEET-like)
